Organism: Mesorhizobium plurifarium. Proteins placed by automatic annotation (unreviewed entries).

Member: glutathione gamma-glutamate hydrolase (EC 3.4.19.13); gamma-glutamyltransferase (EC 2.3.2.2). Genes: ywrD (MPL3356_130030, A0A090DGW0)
  glutathione + H2O = L-cysteinylglycine + L-glutamate [RHEA:28807]
  an N-terminal (5-L-glutamyl)-[peptide] + an alpha-amino acid = 5-L-glutamyl amino acid + an N-terminal L-alpha-aminoacyl-[peptide] [RHEA:23904]
  an S-substituted glutathione + H2O = an S-substituted L-cysteinylglycine + L-glutamate [RHEA:59468]
Member: glutathione gamma-glutamate hydrolase (EC 3.4.19.13); gamma-glutamyltransferase (EC 2.3.2.2). Genes: ggt (MPL3356_150012, A0A090DJM2)
  an S-substituted glutathione + H2O = an S-substituted L-cysteinylglycine + L-glutamate [RHEA:59468]
  an N-terminal (5-L-glutamyl)-[peptide] + an alpha-amino acid = 5-L-glutamyl amino acid + an N-terminal L-alpha-aminoacyl-[peptide] [RHEA:23904]
  glutathione + H2O = L-cysteinylglycine + L-glutamate [RHEA:28807]

Pathway: glutathione metabolism (sulfur metabolism) in Mesorhizobium plurifarium.
